A KEGG organism pathway
Organism: Rubrobacter tropicus (Prokaryotes > Bacteria > Actinomycetota > Rubrobacter)
Projected from a reference pathway through KEGG orthologs, so not all of it need apply to this organism.

## Reaction sequence 1 (genes listed for only part of it)
(1) Geranylgeranyl diphosphate => Prephytoene diphosphate. 2 Geranylgeranyl diphosphate <=> Diphosphate + Prephytoene diphosphate (R02065, EC 2.5.1.32). Catalysed by 15-cis-phytoene synthase: GBA63_06520.
(2) Prephytoene diphosphate => 15-cis-Phytoene. Prephytoene diphosphate <=> Diphosphate + 15-cis-Phytoene (R04218, EC 2.5.1.32). Catalysed by 15-cis-phytoene synthase: GBA63_06520.
(3) 15-cis-Phytoene => 15,9'-dicis-Phytofluene. Reaction R09653. No gene is listed for this step.
(4) 15,9'-dicis-Phytofluene => 9,15,9'-tricis-zeta-Carotene. Reaction R09654. No gene is listed for this step.
(5) 9,15,9'-tricis-zeta-Carotene => 9,9'-dicis-zeta-Carotene. Reaction R09655. No gene is listed for this step.
(6) 9,9'-dicis-zeta-Carotene => 7,9,9'-tricis-Neurosporene. Reaction R09656. No gene is listed for this step.
(7) 7,9,9'-tricis-Neurosporene => 7,9,7',9'-tetracis-Lycopene. Reaction R09658. No gene is listed for this step.
(8) 7,9,7',9'-tetracis-Lycopene => Lycopene. Reaction R07512. No gene is listed for this step.
(9) From the product of step 2: 15-cis-Phytoene => all-trans-Phytofluene. 15-cis-Phytoene + Acceptor <=> all-trans-Phytofluene + Reduced acceptor (R09692, EC 1.3.99.28, 1.3.99.29, 1.3.99.31). Catalysed by phytoene desaturase: crtI (GBA63_06525).
(10) all-trans-Phytofluene => all-trans-zeta-Carotene. all-trans-Phytofluene + Acceptor <=> all-trans-zeta-Carotene + Reduced acceptor (R04787, EC 1.3.99.28, 1.3.99.29, 1.3.99.31). Catalysed by phytoene desaturase: crtI.
(11) all-trans-zeta-Carotene => all-trans-Neurosporene. all-trans-zeta-Carotene + Reduced acceptor + Oxygen <=> all-trans-Neurosporene + 2 H2O + Acceptor (R04798, EC 1.3.99.26, 1.3.99.28, 1.3.99.31). Catalysed by phytoene desaturase: crtI.
(12) all-trans-Neurosporene => Lycopene. all-trans-Neurosporene + Reduced acceptor + Oxygen <=> Lycopene + Acceptor + 2 H2O (R04800, EC 1.3.99.26, 1.3.99.31). Catalysed by phytoene desaturase: crtI.

## Reaction sequence 2 (genes listed for only part of it)
(1) Lycopene <=> gamma-Carotene (R05341, EC 5.5.1.19). Catalysed by lycopene beta-cyclase: GBA63_13010, GBA63_19305, GBA63_20120.
(2) gamma-Carotene <=> beta-Carotene (R03824, EC 5.5.1.19). Catalysed by lycopene beta-cyclase: GBA63_13010, GBA63_19305, GBA63_20120.
(3) beta-Carotene => beta-Cryptoxanthin. Reaction R07558. No gene is listed for this step.
(4) beta-Cryptoxanthin => Zeaxanthin. Reaction R07559. No gene is listed for this step.

## Further reactions
* delta-Carotene <=> alpha-Carotene (R06962, EC 5.5.1.19). Catalysed by lycopene beta-cyclase: GBA63_13010, GBA63_19305, GBA63_20120.
* Prephytoene diphosphate => 15-cis-Phytoene. Prephytoene diphosphate <=> all-trans-Phytoene + Diphosphate (R07270, EC 2.5.1.32). Catalysed by 15-cis-phytoene synthase: GBA63_06520.
* all-trans-Neurosporene <=> beta-Zeacarotene (R04801, EC 5.5.1.19). Catalysed by lycopene beta-cyclase: GBA63_13010, GBA63_19305, GBA63_20120.
* beta-Zeacarotene <=> 7,8-Dihydro-beta-carotene (R07856, EC 5.5.1.19). Catalysed by lycopene beta-cyclase: GBA63_13010, GBA63_19305, GBA63_20120.

This pathway is Carotenoid biosynthesis - Rubrobacter tropicus.
KEGG pathway rub00906
Class: Metabolism > Metabolism of terpenoids and polyketides

## Modules complete in this genome
* Lycopene biosynthesis, geranylgeranyl-PP => lycopene (M00097)
